MapMan bin: Vesicle trafficking > SNARE target membrane recognition and fusion complexes > Qa-type SNARE components
Species: Ostreococcus lucimarinus
Database: MapMan bin assignment (Mercator4 X4, Ensembl Plants 39)
Identifier: 22.8.1
Parent bin: Vesicle trafficking > SNARE target membrane recognition and fusion complexes
Child terms with annotated genes: Vesicle trafficking > SNARE target membrane recognition and fusion complexes > Qa-type SNARE components > SYP1-group protein (1); Vesicle trafficking > SNARE target membrane recognition and fusion complexes > Qa-type SNARE components > SYP2-group protein (1); Vesicle trafficking > SNARE target membrane recognition and fusion complexes > Qa-type SNARE components > SYP3-group protein (1); Vesicle trafficking > SNARE target membrane recognition and fusion complexes > Qa-type SNARE components > SYP4-group protein (1); Vesicle trafficking > SNARE target membrane recognition and fusion complexes > Qa-type SNARE components > SYP8-group protein (1)

Vesicle trafficking > SNARE target membrane recognition and fusion complexes > Qa-type SNARE components > SYP1-group protein (1):
OSTLU_27950

Vesicle trafficking > SNARE target membrane recognition and fusion complexes > Qa-type SNARE components > SYP2-group protein (1):
OSTLU_39509

Vesicle trafficking > SNARE target membrane recognition and fusion complexes > Qa-type SNARE components > SYP3-group protein (1):
OSTLU_6042

Vesicle trafficking > SNARE target membrane recognition and fusion complexes > Qa-type SNARE components > SYP4-group protein (1):
- OSTLU_5512 (hypothetical protein)

Vesicle trafficking > SNARE target membrane recognition and fusion complexes > Qa-type SNARE components > SYP8-group protein (1):
- OSTLU_33506 (predicted protein)
